Lysine biosynthesis in Aquincola tertiaricarbonis RN12

Genome GCF_023573145.1 (Betaproteobacteria); 11 of 12 orthologous groups present.

- MetL1, Aspartate kinase (COG0527; EC 2.7.2.4): MW290_RS19225 (WP_250199301.1, 424 aa)
  L-aspartate + ATP = 4-phospho-L-aspartate + ADP
- Asd, Aspartate-semialdehyde dehydrogenase (COG0136; EC 1.2.1.11): MW290_RS18505 (WP_250199172.1, 375 aa)
  L-aspartate 4-semialdehyde + phosphate + NADP(+) = 4-phospho-L-aspartate + NADPH + H(+)
- DapA, 4-hydroxy-tetrahydrodipicolinate synthase (COG0329; EC 4.3.3.7): MW290_RS02040 (WP_250195659.1, 308 aa), MW290_RS09080 (WP_250194350.1, 363 aa), MW290_RS14215 (WP_250195306.1, 316 aa), MW290_RS17395 (WP_250198965.1, 303 aa), MW290_RS19245 (WP_250199304.1, 293 aa), MW290_RS24905 (WP_250197039.1, 293 aa), MW290_RS26315 (WP_250197303.1, 307 aa)
  L-aspartate 4-semialdehyde + pyruvate = (2S,4S)-4-hydroxy-2,3,4,5-tetrahydrodipicolinate + H2O + H(+)
- DapB, 4-hydroxy-tetrahydrodipicolinate reductase (COG0289; EC 1.17.1.8): MW290_RS29785 (WP_250197961.1, 270 aa)
  (1) (S)-2,3,4,5-tetrahydrodipicolinate + NAD(+) + H2O = (2S,4S)-4-hydroxy-2,3,4,5-tetrahydrodipicolinate + NADH + H(+). (2) (S)-2,3,4,5-tetrahydrodipicolinate + NADP(+) + H2O = (2S,4S)-4-hydroxy-2,3,4,5-tetrahydrodipicolinate + NADPH + H(+)
- DapD, Tetrahydrodipicolinate N-succinyltransferase (COG2171; EC 2.3.1.117): MW290_RS19725 (WP_250199391.1, 273 aa)
  (S)-2,3,4,5-tetrahydrodipicolinate + succinyl-CoA + H2O = (S)-2-succinylamino-6-oxoheptanedioate + CoA
- AbgB, N-acetyldiaminopimelate deacetylase (COG1473; EC 3.5.1.47): MW290_RS00295 (WP_250195366.1, 410 aa), MW290_RS08200 (WP_250196623.1, 387 aa), MW290_RS10610 (WP_250194630.1, 430 aa), MW290_RS16195 (WP_250198750.1, 396 aa), MW290_RS21345 (WP_250199683.1, 399 aa)
  N-acetyl-(2S,6S)-2,6-diaminopimelate + H2O = (2S,6S)-2,6-diaminopimelate + acetate
- DapF, Diaminopimelate epimerase (COG0253; EC 5.1.1.7): MW290_RS30105 (WP_250198023.1, 283 aa)
  (2S,6S)-2,6-diaminopimelate = meso-2,6-diaminopimelate
- LysA, Diaminopimelate decarboxylase (COG0019; EC 4.1.1.20): MW290_RS14730 (WP_250198476.1, 419 aa), MW290_RS16780 (WP_250198852.1, 422 aa)
  meso-2,6-diaminopimelate + H(+) = L-lysine + CO2
- ARO8, 2-aminoadipate aminotransferase (COG1167; EC 2.6.1.39): MW290_RS01475 (WP_250195591.1, 503 aa), MW290_RS02995 (WP_250195839.1, 516 aa), MW290_RS04915 (WP_250196150.1, 489 aa), MW290_RS07630 (WP_250194082.1, 443 aa), MW290_RS11735 (WP_250194834.1, 425 aa), MW290_RS12780 (WP_250195030.1, 464 aa), MW290_RS13330 (WP_250195136.1, 494 aa), MW290_RS18100 (WP_250199097.1, 482 aa), MW290_RS19075 (WP_250199272.1, 473 aa), MW290_RS23465 (WP_250196764.1, 489 aa), MW290_RS31055 (WP_250198187.1, 392 aa), MW290_RS31070 (WP_250200145.1, 473 aa)
  L-2-aminoadipate + 2-oxoglutarate = 2-oxoadipate + L-glutamate
- LysX, LysW-2-aminoadipate ligase (COG0189; EC 6.3.2.43): MW290_RS07950 (WP_250194143.1, 307 aa), MW290_RS31135 (WP_250198202.1, 319 aa)
  [amino-group carrier protein]-C-terminal-L-glutamate + L-2-aminoadipate + ATP = [amino-group carrier protein]-C-terminal-N-(1,4-dicarboxybutan-1-yl)-L-glutamine + ADP + phosphate + H(+)
- Saccharopine reductase, EC 1.5.1.10 (COG1748): MW290_RS29680 (WP_250197940.1, 370 aa)
Not found in this genome: Lys2b (COG3320)
